L-leucine biosynthesis in Mycobacterium triviale

Class: Amino-acid biosynthesis. Proteins placed by automatic annotation (unreviewed entries).

Sub-pathway: L-leucine from 3-methyl-2-oxobutanoate
Step 1 of 4: 2-isopropylmalate synthase (EC 2.3.3.13). Genes: leuA (AWC30_06305, A0A1X2EMF7)
  3-methyl-2-oxobutanoate + acetyl-CoA + H2O = (2S)-2-isopropylmalate + CoA + H(+) [RHEA:21524]
Step 2 of 4: 3-isopropylmalate dehydratase (EC 4.2.1.33). Genes: leuC (AWC30_02220, A0A1X2EQF8), leuD (AWC30_02215, A0A1X2ERP8)
  (2R,3S)-3-isopropylmalate = (2S)-2-isopropylmalate [RHEA:32287]
Step 3 of 4: 3-isopropylmalate dehydrogenase (EC 1.1.1.85). Genes: leuB (AWC30_02285, A0A1X2EQV2)
  (2R,3S)-3-isopropylmalate + NAD(+) = 4-methyl-2-oxopentanoate + CO2 + NADH [RHEA:32271]
Step 4 of 4: branched-chain-amino-acid transaminase (EC 2.6.1.42). Genes: AWC30_11095 (A0A1X2EJ19)
  L-valine + 2-oxoglutarate = 3-methyl-2-oxobutanoate + L-glutamate [RHEA:24813]
  L-leucine + 2-oxoglutarate = 4-methyl-2-oxopentanoate + L-glutamate [RHEA:18321]
  L-isoleucine + 2-oxoglutarate = (S)-3-methyl-2-oxopentanoate + L-glutamate [RHEA:24801]
